Organism: Marinobacter flavimaris. Proteins placed by automatic annotation (unreviewed entries).

Sub-pathway: sn-glycerol 3-phosphate from glycerol
Step 1 of 1: glycerol kinase (EC 2.7.1.30). Genes: glpK (DXI23_05000, A0A3D8H4N4), glpK (DXI23_02720, A0A3D8H793)
  glycerol + ATP = sn-glycerol 3-phosphate + ADP + H(+) [RHEA:21644]

Pathway: glycerol degradation via glycerol kinase pathway (polyol metabolism) in Marinobacter flavimaris.
